Phenylalanine metabolism - Kocuria flava
KEGG pathway kfv00360
Organism: Kocuria flava (Prokaryotes > Bacteria > Actinomycetota > Kocuria)
The steps and any description are KEGG's general ones. This genome's genes are matched to them by orthology.
Class: Metabolism > Amino acid metabolism

Phenylacetate degradation, phenylaxetate => acetyl-CoA/succinyl-CoA (module M00878, partly present):
1) Phenylacetic acid => Phenylacetyl-CoA. ATP + Phenylacetic acid + CoA <=> AMP + Diphosphate + Phenylacetyl-CoA (R02539, EC 6.2.1.30). Catalysed by phenylacetate-CoA ligase: AS188_01180.
2) Phenylacetyl-CoA => 2-(1,2-Epoxy-1,2-dihydrophenyl)acetyl-CoA. Phenylacetyl-CoA + Oxygen + NADPH + H+ <=> 2-(1,2-Epoxy-1,2-dihydrophenyl)acetyl-CoA + H2O + NADP+ (R09838, EC 1.14.13.149). Catalysed by ring-1,2-phenylacetyl-CoA epoxidase subunit PaaA: AS188_01190; ring-1,2-phenylacetyl-CoA epoxidase subunit PaaB: AS188_01195; ring-1,2-phenylacetyl-CoA epoxidase subunit PaaC: AS188_01200; ring-1,2-phenylacetyl-CoA epoxidase subunit PaaD: AS188_01205; ring-1,2-phenylacetyl-CoA epoxidase subunit PaaE: AS188_01210.
3) 2-(1,2-Epoxy-1,2-dihydrophenyl)acetyl-CoA <=> 2-Oxepin-2(3H)-ylideneacetyl-CoA (R09837, EC 5.3.3.18). Catalysed by 2-(1,2-epoxy-1,2-dihydrophenyl)acetyl-CoA isomerase: AS188_15825.
4) 2-Oxepin-2(3H)-ylideneacetyl-CoA => 3-Oxo-5,6-dehydrosuberyl-CoA semialdehyde. 2-Oxepin-2(3H)-ylideneacetyl-CoA + H2O <=> 3-Oxo-5,6-dehydrosuberyl-CoA semialdehyde (R09836, EC 3.3.2.12). Catalysed by oxepin-CoA hydrolase / 3-oxo-5,6-dehydrosuberyl-CoA semialdehyde dehydrogenase: AS188_01170.
5) 3-Oxo-5,6-dehydrosuberyl-CoA semialdehyde => 3-Oxo-5,6-dehydrosuberyl-CoA. 3-Oxo-5,6-dehydrosuberyl-CoA semialdehyde + NADP+ + H2O <=> 3-Oxo-5,6-dehydrosuberyl-CoA + NADPH + H+ (R09820, EC 1.2.1.91). Catalysed by oxepin-CoA hydrolase / 3-oxo-5,6-dehydrosuberyl-CoA semialdehyde dehydrogenase: AS188_01170.
6) 3-Oxo-5,6-dehydrosuberyl-CoA => 5-Carboxy-2-pentenoyl-CoA. 3-Oxo-5,6-dehydrosuberyl-CoA + CoA <=> 5-Carboxy-2-pentenoyl-CoA + Acetyl-CoA (R09839, EC 2.3.1.223). Catalysed by 2-(1,2-epoxy-1,2-dihydrophenyl)acetyl-CoA isomerase: AS188_15825.
7) 5-Carboxy-2-pentenoyl-CoA => (3S)-3-Hydroxyadipyl-CoA. 5-Carboxy-2-pentenoyl-CoA + H2O <=> (3S)-3-Hydroxyadipyl-CoA (R06942, EC 4.2.1.17). Catalysed by enoyl-CoA hydratase: AS188_01390.
8) (3S)-3-Hydroxyadipyl-CoA => 3-Oxoadipyl-CoA. (3S)-3-Hydroxyadipyl-CoA + NAD+ <=> 3-Oxoadipyl-CoA + NADH + H+ (R06941, EC 1.1.1.157). Catalysed by 3-hydroxybutyryl-CoA dehydrogenase: AS188_02280, AS188_15775, AS188_15805.
9) 3-Oxoadipyl-CoA => Succinyl-CoA. Reaction R00829. No gene is listed for this step.

Further reactions:
trans-Cinnamate => cis-3-(3-Carboxyethenyl)-3,5-cyclohexadiene-1,2-diol. trans-Cinnamate + Oxygen + NADH + H+ <=> cis-3-(3-Carboxyethenyl)-3,5-cyclohexadiene-1,2-diol + NAD+ (R06783, EC 1.14.12.19). Catalysed by 3-phenylpropionate/trans-cinnamate dioxygenase ferredoxin reductase component: AS188_11690; 3-phenylpropionate/trans-cinnamate dioxygenase ferredoxin component: AS188_03575.
Phenylpropanoate => cis-3-(Carboxy-ethyl)-3,5-cyclo-hexadiene-1,2-diol. Phenylpropanoate + Oxygen + NADH + H+ <=> cis-3-(Carboxy-ethyl)-3,5-cyclo-hexadiene-1,2-diol + NAD+ (R06782, EC 1.14.12.19). Catalysed by 3-phenylpropionate/trans-cinnamate dioxygenase ferredoxin reductase component: AS188_11690; 3-phenylpropionate/trans-cinnamate dioxygenase ferredoxin component: AS188_03575.
Phenylacetyl-CoA => Phenylacetic acid. Phenylacetyl-CoA + H2O <=> Phenylacetic acid + CoA (R09840, EC 3.1.2.-). Catalysed by acyl-CoA thioesterase: AS188_01185.
Phenylpyruvate <=> L-Phenylalanine. L-Phenylalanine + 2-Oxoglutarate <=> Phenylpyruvate + L-Glutamate (R00694, EC 2.6.1.1, 2.6.1.9). Catalysed by aspartate aminotransferase: AS188_14185; histidinol-phosphate aminotransferase: AS188_00105, AS188_00840, AS188_08520.
2-Phenylacetamide => Phenylacetic acid. 2-Phenylacetamide + H2O <=> Phenylacetic acid + Ammonia (R02540, EC 3.5.1.4). Catalysed by amidase: AS188_04200, AS188_05895.
